pterostilbene biosynthesis

Organism: Saccharum spontaneum
Source: WildsugarcaneCyc enzyme list, placed on PMN pathways by enzyme name (computationally predicted pathway/genome database)

Reactions in order:
1. S-adenosyl-L-methionine + trans-resveratrol => 3-methoxy-4',5-dihydroxy-trans-stilbene + S-adenosyl-L-homocysteine + H+ (RXN-11895)
   enzyme: resveratrol O-methyltransferase, encoded by SSPON.01G0055120-1C, SSPON.04G0030780-2D, SSPON.04G0030790-2D, SSPON.03G0006270-1A, SSPON.05G0013820-1A, SSPON.06G0012160-2D, SSPON.05G0017020-1A, SSPON.05G0018910-1A, SSPON.07G0004240-1A, SSPON.07G0004270-1A, SSPON.07G0004270-1P, SSPON.07G0004280-1A, SSPON.07G0004300-1A, SSPON.07G0004310-1A, SSPON.05G0026570-1B, SSPON.05G0017020-2B, SSPON.07G0013100-1A, SSPON.07G0004300-1T, SSPON.07G0004300-2B, SSPON.07G0022610-1B, SSPON.07G0022620-1B, SSPON.07G0022630-1B, SSPON.07G0022640-1B, SSPON.07G0022690-1B, SSPON.05G0017020-3C, SSPON.05G0018910-2C, SSPON.07G0026430-1B, SSPON.07G0022610-2C, SSPON.07G0022690-2C, SSPON.05G0013820-2D, SSPON.05G0018910-3D, SSPON.01G0009130-1T, SSPON.01G0009130-2C, SSPON.07G0004300-3D, SSPON.07G0022630-2D, SSPON.07G0013100-1P, SSPON.07G0013100-2D, SSPON.07G0026430-2D, SSPON.06G0009240-1A, SSPON.06G0012160-1A, SSPON.06G0014820-1A, SSPON.03G0044860-1D, SSPON.06G0009240-2B, SSPON.06G0014820-2B, SSPON.06G0009240-1T, SSPON.06G0009240-3D, SSPON.01G0009130-1A, SSPON.01G0016760-1A, SSPON.04G0030780-1C, SSPON.04G0030790-1C
2. S-adenosyl-L-methionine + 3-methoxy-4',5-dihydroxy-trans-stilbene => pterostilbene + S-adenosyl-L-homocysteine + H+ (RXN-11896)
   enzyme: 3-methoxy-4',5-dihydroxy-trans-stilbene methyltransferase, encoded by SSPON.01G0055120-1C, SSPON.04G0030780-2D, SSPON.04G0030790-2D, SSPON.03G0006270-1A, SSPON.05G0013820-1A, SSPON.06G0012160-2D, SSPON.05G0017020-1A, SSPON.05G0018910-1A, SSPON.07G0004240-1A, SSPON.07G0004270-1A, SSPON.07G0004270-1P, SSPON.07G0004280-1A, SSPON.07G0004300-1A, SSPON.07G0004310-1A, SSPON.05G0026570-1B, SSPON.05G0017020-2B, SSPON.07G0013100-1A, SSPON.07G0004300-1T, SSPON.07G0004300-2B, SSPON.07G0022610-1B, SSPON.07G0022620-1B, SSPON.07G0022630-1B, SSPON.07G0022640-1B, SSPON.07G0022690-1B, SSPON.05G0017020-3C, SSPON.05G0018910-2C, SSPON.07G0026430-1B, SSPON.07G0022610-2C, SSPON.07G0022690-2C, SSPON.05G0013820-2D, SSPON.05G0018910-3D, SSPON.01G0009130-1T, SSPON.01G0009130-2C, SSPON.07G0004300-3D, SSPON.07G0022630-2D, SSPON.07G0013100-1P, SSPON.07G0013100-2D, SSPON.07G0026430-2D, SSPON.06G0009240-1A, SSPON.06G0012160-1A, SSPON.06G0014820-1A, SSPON.03G0044860-1D, SSPON.06G0009240-2B, SSPON.06G0014820-2B, SSPON.06G0009240-1T, SSPON.06G0009240-3D, SSPON.01G0009130-1A, SSPON.01G0016760-1A, SSPON.04G0030780-1C, SSPON.04G0030790-1C

Genes (50): SSPON.01G0055120-1C, SSPON.04G0030780-2D, SSPON.04G0030790-2D, SSPON.03G0006270-1A, SSPON.05G0013820-1A, SSPON.06G0012160-2D, SSPON.05G0017020-1A, SSPON.05G0018910-1A, SSPON.07G0004240-1A, SSPON.07G0004270-1A, SSPON.07G0004270-1P, SSPON.07G0004280-1A, SSPON.07G0004300-1A, SSPON.07G0004310-1A, SSPON.05G0026570-1B, SSPON.05G0017020-2B, SSPON.07G0013100-1A, SSPON.07G0004300-1T, SSPON.07G0004300-2B, SSPON.07G0022610-1B, SSPON.07G0022620-1B, SSPON.07G0022630-1B, SSPON.07G0022640-1B, SSPON.07G0022690-1B, SSPON.05G0017020-3C, SSPON.05G0018910-2C, SSPON.07G0026430-1B, SSPON.07G0022610-2C, SSPON.07G0022690-2C, SSPON.05G0013820-2D, SSPON.05G0018910-3D, SSPON.01G0009130-1T, SSPON.01G0009130-2C, SSPON.07G0004300-3D, SSPON.07G0022630-2D, SSPON.07G0013100-1P, SSPON.07G0013100-2D, SSPON.07G0026430-2D, SSPON.06G0009240-1A, SSPON.06G0012160-1A, SSPON.06G0014820-1A, SSPON.03G0044860-1D, SSPON.06G0009240-2B, SSPON.06G0014820-2B, SSPON.06G0009240-1T, SSPON.06G0009240-3D, SSPON.01G0009130-1A, SSPON.01G0016760-1A, SSPON.04G0030780-1C, SSPON.04G0030790-1C

Identifier: PWY-6665
Pathway class: Stilbene Biosynthesis
Linked pathways: trans-resveratrol -> resveratrol biosynthesis
Expected taxonomic range: Viridiplantae
Expected taxonomic range: Viridiplantae
References: PMID 18799660, 21116625, 21056131, 20807001

Summary (from the reference record of this pathway):
The compound pterostilbene is a stilbene produced by a number of plants as a defense response compound. Its localization varies in different plant species, it is commonly found in leaves and fruits such as Vitis vinifera and blueberries, in the heartwood of sandalwood trees, and in barks of Guibourtia tessmanii [PMID 12150803]. pterostilbene has been subjected to a number of pharmacological studies because of their known medicinal properties in folk medicine. Its chemical structure is very similar to resveratrol, but because of its double methylated nature it carries higher bioavailability [PMID 21116625], and thus has a higher transport rate into cells. Based on animal studies, pterostilbene has been shown to be effective as an antineoplastic [PMID 21056131] antiinflammatory as well as anti-oxidant agent and all these properties are reviewed in this monograph [PMID 20807001]. In this pathway, the methyltransferase enzymes responsible for the formation of pterostilbene from the precursor resveratrol via resveratrol monomethyl ether has been cloned [PMID 18799660].
